Chorismate biosynthesis in Sinorhizobium terangae

Class: Metabolic intermediate biosynthesis. Proteins placed by automatic annotation (unreviewed entries).

Sub-pathway: chorismate from D-erythrose 4-phosphate and phosphoenolpyruvate
Step 2 of 7: 3-dehydroquinate synthase (EC 4.2.3.4). Genes: aroB (GHK62_24095, A0A6N7LKH9)
  7-phospho-2-dehydro-3-deoxy-D-arabino-heptonate = 3-dehydroquinate + phosphate [RHEA:21968]
Step 3 of 7: 3-dehydroquinate dehydratase (EC 4.2.1.10). Genes: aroQ (GHK62_01725, A0A6N7L6L1), aroQ (GHK62_21015, A0A6N7LIX6)
  3-dehydroquinate = 3-dehydroshikimate + H2O [RHEA:21096]
Step 4 of 7: shikimate dehydrogenase (NADP(+)) (EC 1.1.1.25). Genes: aroE (GHK62_18535, A0A6N7LII7), GHK62_25225 (A0A6N7LL04)
  shikimate + NADP(+) = 3-dehydroshikimate + NADPH + H(+) [RHEA:17737]
Step 5 of 7: shikimate kinase (EC 2.7.1.71). Genes: aroK (GHK62_24090, A0A6N7LIW4)
  shikimate + ATP = 3-phosphoshikimate + ADP + H(+) [RHEA:13121]
Step 6 of 7: 3-phosphoshikimate 1-carboxyvinyltransferase (EC 2.5.1.19). Genes: aroA (GHK62_29370, A0A6N7LN82)
  3-phosphoshikimate + phosphoenolpyruvate = 5-O-(1-carboxyvinyl)-3-phosphoshikimate + phosphate [RHEA:21256]
Step 7 of 7: chorismate synthase (EC 4.2.3.5). Genes: aroC (GHK62_28150, A0A6N7LKS3)
  5-O-(1-carboxyvinyl)-3-phosphoshikimate = chorismate + phosphate [RHEA:21020]

Not placed at a step:
Other members. Genes: GHK62_21025 (A0A6N7LIM4)
